A KEGG organism pathway
Organism: Globicephala melas (long-finned pilot whale) (Eukaryotes > Animals > Mammals > Artiodactyla)
Projected from a reference pathway through KEGG orthologs, so not all of it need apply to this organism.

## Interactions and regulation (reference wiring, genes placed by orthology)
* EGF activates EGFR.
* EGFR activates PLCG1/PLCG2, 115843677 [STAT5A]/115843775 [STAT5B], CRKL/CRK and SHC1 group (SHC1, SHC2, SHC3, SHC4) by phosphorylation.
* EGFR activates SRC and GRB2.
* PLCG1/PLCG2 is linked to CAMK2A group (CAMK2A, CAMK2G, CAMK2D, CAMK2B) via D-myo-Inositol 1,4,5-trisphosphate.
* PLCG1/PLCG2 is linked to PRKCA/PRKCB/PRKCG via Diacylglycerol.
* SRC activates PTK2 by phosphorylation.
* CRKL/CRK activates ABL1/ABL2.
* SHC1 group activates GRB2.
* GRB2 activates SOS2/SOS1/115853210 [SOS].
* SOS2/SOS1/115853210 [SOS] activates HRAS/KRAS/NRAS.
* HRAS/KRAS/NRAS activates BRAF/RAF1/ARAF.
* BRAF/RAF1/ARAF activates MAP2K1/MAP2K2 by phosphorylation.
* MAP2K1/MAP2K2 activates MAPK1/MAPK3 by phosphorylation.
* MAPK1/MAPK3 activates MYC and ELK1 by phosphorylation.
* GRB2 activates GAB1.
* GAB1 activates PIK3CA group (PIK3CA, PIK3CB, PIK3CD, PIK3R1, PIK3R3, PIK3R2).
* PIK3CA group is linked to AKT3/AKT2/AKT1 via Phosphatidylinositol-3,4,5-trisphosphate.
* AKT3/AKT2/AKT1 activates MTOR by phosphorylation.
* AKT3/AKT2/AKT1 inhibits BAD, GSK3B, CDKN1B and CDKN1A by phosphorylation.
* MTOR activates RPS6KB2/RPS6KB1 by phosphorylation.
* MTOR inhibits EIF4EBP1 by phosphorylation.
* EGFR activates PLCG1/PLCG2, CBL/CBLB, 115843677 [STAT5A]/115843775 [STAT5B] and CRKL/CRK by phosphorylation.
* EGFR activates SRC and GRB2.
* EGFR acts indirectly on NCK1.
* NCK1 activates PAK1 group (PAK1, PAK2, PAK3, PAK5, PAK6).
* PAK1 group acts indirectly on MAP2K4/MAP2K7.
* MAP2K4/MAP2K7 activates MAPK9/MAPK10/MAPK8 by phosphorylation.
* MAPK9/MAPK10/MAPK8 activates JUN and ELK1 by phosphorylation.
* TGFA activates EGFR.
* AREG activates EGFR.
* BTC activates EGFR and ERBB4.
* ERBB4 activates SHC1 group by phosphorylation.
* ERBB4 activates GRB2 and PIK3CA group.
* ERBB4 activates 115843677 [STAT5A]/115843775 [STAT5B] by phosphorylation.
* HBEGF activates EGFR and ERBB4.
* EREG activates EGFR and ERBB4.
* ERBB2 activates SHC1 group by phosphorylation.
* ERBB2 activates GRB2.
* NRG1 activates ERBB3 and ERBB4.
* ERBB3 activates PIK3CA group.
* NRG2 activates ERBB3 and ERBB4.
* The complex of ERBB3 + ERBB2 activates SHC1 group by phosphorylation.
* The complex of ERBB3 + ERBB2 activates GRB2.
* NRG3 activates ERBB4.
* The complex of ERBB4 + ERBB2 activates SHC1 group by phosphorylation.
* The complex of ERBB4 + ERBB2 activates GRB2 and PIK3CA group.

## Genes
* PIK3CA (115856680): (RefSeq) phosphatidylinositol 4,5-bisphosphate 3-kinase catalytic subunit alpha isoform [K00922; EC 2.7.1.153]
* PIK3CB (115862047): (RefSeq) phosphatidylinositol 4,5-bisphosphate 3-kinase catalytic subunit beta isoform isoform X1 [K00922; EC 2.7.1.153]
* PIK3CD (115864996): (RefSeq) phosphatidylinositol 4,5-bisphosphate 3-kinase catalytic subunit delta isoform isoform X1 [K00922; EC 2.7.1.153]
* PLCG1 (115845534): (RefSeq) 1-phosphatidylinositol 4,5-bisphosphate phosphodiesterase gamma-1 isoform X1 [K01116; EC 3.1.4.11]
* BAD (115840597): Bcl-2-antagonist of cell death [K02158]
* PIK3R1 (115846155): (RefSeq) phosphatidylinositol 3-kinase regulatory subunit alpha isoform X1 [K02649]
* PIK3R3 (115860360): (RefSeq) phosphatidylinositol 3-kinase regulatory subunit gamma isoform X1 [K02649]
* PIK3R2 (115865378): (RefSeq) phosphatidylinositol 3-kinase regulatory subunit beta isoform X1 [K02649]
* PRKCA (115842743): (RefSeq) protein kinase C alpha type [K02677; EC 2.7.11.13]
* HRAS (115849552): (RefSeq) GTPase HRas isoform X1 [K02833]
* GSK3B (115853832): glycogen synthase kinase 3 beta [K03083; EC 2.7.11.26]
* SOS2 (115852266): son of sevenless [K03099]
* 115853210: son of sevenless [K03099]
* SOS1 (115854101): son of sevenless [K03099]
* EGF (115857342): epidermal growth factor [K04357]
* EGFR (115860975): epidermal growth factor receptor [K04361; EC 2.7.10.1]
* GRB2 (115842619): (RefSeq) growth factor receptor-bound protein 2 isoform X1 [K04364]
* BRAF (115851757): B-Raf proto-oncogene serine/threonine-protein kinase [K04365; EC 2.7.11.1]
* RAF1 (115844121): RAF proto-oncogene serine/threonine-protein kinase [K04366; EC 2.7.11.1]
* MAP2K1 (115862891): mitogen-activated protein kinase kinase 1 [K04368; EC 2.7.12.2]
* MAP2K2 (115865036): mitogen-activated protein kinase kinase 2 [K04369; EC 2.7.12.2]
* MAPK1 (115841907): mitogen-activated protein kinase 1/3 [K04371; EC 2.7.11.24]
* MAPK3 (115861165): mitogen-activated protein kinase 1/3 [K04371; EC 2.7.11.24]
* ELK1 (115850160): ETS domain-containing protein Elk-1 [K04375]
* MYC (115863233): Myc proto-oncogene protein [K04377]
* PAK1 (115841743): (RefSeq) serine/threonine-protein kinase PAK 1 [K04409; EC 2.7.11.1]
* PAK2 (115855054): p21-activated kinase 2 [K04410; EC 2.7.11.1]
* MAP2K4 (115855808): mitogen-activated protein kinase kinase 4 [K04430; EC 2.7.12.2]
* MAP2K7 (115865138): mitogen-activated protein kinase kinase 7 [K04431; EC 2.7.12.2]
* CRKL (115841921): C-crk adapter molecule crk [K04438]
* CRK (115855996): C-crk adapter molecule crk [K04438]
* MAPK9 (115846189): mitogen-activated protein kinase 8/9/10 (c-Jun N-terminal kinase) [K04440; EC 2.7.11.24]
* MAPK10 (115847309): mitogen-activated protein kinase 8/9/10 (c-Jun N-terminal kinase) [K04440; EC 2.7.11.24]
* MAPK8 (115847633): mitogen-activated protein kinase 8/9/10 (c-Jun N-terminal kinase) [K04440; EC 2.7.11.24]
* JUN (115860470): transcription factor AP-1 [K04448]
* AKT3 (115859512): RAC serine/threonine-protein kinase [K04456; EC 2.7.11.1]
* AKT2 (115862431): RAC serine/threonine-protein kinase [K04456; EC 2.7.11.1]
* AKT1 (115867161): RAC serine/threonine-protein kinase [K04456; EC 2.7.11.1]
* CAMK2A (115840758): calcium/calmodulin-dependent protein kinase (CaM kinase) II [K04515; EC 2.7.11.17]
* CAMK2G (115856389): calcium/calmodulin-dependent protein kinase (CaM kinase) II [K04515; EC 2.7.11.17]
* CAMK2D (115857192): calcium/calmodulin-dependent protein kinase (CaM kinase) II [K04515; EC 2.7.11.17]
* CAMK2B (115860938): calcium/calmodulin-dependent protein kinase (CaM kinase) II [K04515; EC 2.7.11.17]
* RPS6KB2 (115840455): ribosomal protein S6 kinase beta [K04688; EC 2.7.11.1]
* RPS6KB1 (115866357): ribosomal protein S6 kinase beta [K04688; EC 2.7.11.1]
* CBL (115843274): (RefSeq) E3 ubiquitin-protein ligase CBL isoform X2 [K04707; EC 2.3.2.27]
* ERBB2 (115843743): receptor tyrosine-protein kinase erbB-2 [K05083; EC 2.7.10.1]
* ERBB3 (115858601): receptor tyrosine-protein kinase erbB-3 [K05084; EC 2.7.10.1]
* ERBB4 (115851238): receptor tyrosine-protein kinase erbB-4 [K05085; EC 2.7.10.1]
* NRG1 (115840189): (RefSeq) pro-neuregulin-1, membrane-bound isoform isoform X2 [K05455]
* NRG2 (115860051): neuregulin 2 [K05456]
* NRG3 (115856448): neuregulin 3 [K05457]
* SRC (115839255): (RefSeq) proto-oncogene tyrosine-protein kinase Src isoform X3 [K05704; EC 2.7.10.2]
* PTK2 (115863277): focal adhesion kinase 1 [K05725; EC 2.7.10.2]
* PAK3 (115841626): p21-activated kinase 3 [K05733; EC 2.7.11.1]
* PAK6 (115845223): p21-activated kinase 6 [K05735; EC 2.7.11.1]
* PAK5 (115861604): p21-activated kinase 5 [K05736; EC 2.7.11.1]
* PLCG2 (115856762): (RefSeq) 1-phosphatidylinositol 4,5-bisphosphate phosphodiesterase gamma-2 [K05859; EC 3.1.4.11]
* SHC1 (115844713): SHC-transforming protein 1 [K06279]
* ABL1 (115842984): abelson tyrosine-protein kinase 1 [K06619; EC 2.7.10.2]
* CDKN1B (115844405): cyclin-dependent kinase inhibitor 1B [K06624]
* CDKN1A (115860762): cyclin-dependent kinase inhibitor 1A [K06625]
* MTOR (115864626): (RefSeq) serine/threonine-protein kinase mTOR [K07203; EC 2.7.11.1]
* EIF4EBP1 (115840421): eukaryotic translation initiation factor 4E binding protein 1 [K07205]
* NCK1 (115862059): NCK adaptor protein 1 [K07365]
* KRAS (115839163): (RefSeq) GTPase KRas isoform X2 [K07827]
* NRAS (115859783): (RefSeq) GTPase NRas [K07828]
* HBEGF (115860037): (RefSeq) proheparin-binding EGF-like growth factor [K08523]
* TGFA (115864085): transforming growth factor, alpha [K08774]
* ARAF (115848988): A-Raf proto-oncogene serine/threonine-protein kinase [K08845; EC 2.7.11.1]
* ABL2 (115862990): abelson tyrosine-protein kinase 2 [K08887; EC 2.7.10.2]
* GAB1 (115864444): GRB2-associated-binding protein 1 [K09593]
* AREG (115864418): (RefSeq) amphiregulin [K09782]
* BTC (115864327): (RefSeq) probetacellulin [K09783]
* EREG (115864325): epiregulin [K09784]
* 115843677: signal transducer and activator of transcription 5A [K11223]
* 115843775: signal transducer and activator of transcription 5B [K11224]
* SHC2 (115846651): SHC-transforming protein 2 [K17447]
* SHC3 (115840072): SHC-transforming protein 3 [K17448]
* SHC4 (115845068): SHC-transforming protein 4 [K17449]
* PRKCB (115861107): classical protein kinase C beta type [K19662; EC 2.7.11.13]
* PRKCG (115847731): classical protein kinase C gamma type [K19663; EC 2.7.11.13]
* CBLB (115855660): (RefSeq) E3 ubiquitin-protein ligase CBL-B isoform X1 [K22517; EC 2.3.2.27]

Name of this pathway: ErbB signaling pathway - Globicephala melas (long-finned pilot whale)
KEGG pathway gmf04012
Class: Environmental Information Processing > Signal transduction

The ErbB family of receptor tyrosine kinases (RTKs) couples binding of extracellular growth factor ligands to intracellular signaling pathways regulating diverse biologic responses, including proliferation, differentiation, cell motility, and survival. Ligand binding to the four closely related members of this RTK family -epidermal growth factor receptor (EGFR, also known as ErbB-1 or HER1), ErbB-2 (HER2), ErbB-3 (HER3), and ErbB-4 (HER4)-induces the formation of receptor homo- and heterodimers and the activation of the intrinsic kinase domain, resulting in phosphorylation on specific tyrosine residues (pY) within the cytoplasmic tail. Signaling effectors containing binding pockets for pY-containing peptides are recruited to activated receptors and induce the various signaling pathways. The Shc- and/or Grb2-activated mitogen-activated protein kinase (MAPK) pathway is a common target downstream of all ErbB receptors. Similarly, the phosphatidylinositol-3-kinase (PI-3K) pathway is directly or indirectly activated by most ErbBs. Several cytoplasmic docking proteins appear to be recruited by specific ErbB receptors and less exploited by others. These include the adaptors Crk, Nck, the phospholipase C gamma (PLCgamma), the intracellular tyrosine kinase Src, or the Cbl E3 ubiquitin protein ligase.
